Tyrosine Biosynthesis (PW401200)

Organism: Fusobacterium periodonticum 1_1_41FAA
Category: Metabolic
Propagated by homology from PW000806

Description:
Tyrosine is one of the amino acid used in protein synthesis. The tyrosine biosynthesis pathways is connected with the chorismate biosynthesis pathway. Chorismate biosynthesis produce the chorismate, which can further be converted to prephenate by T-protein. Combined with cofactor, NAD, prephenate has been further converted to 4-Hydroxyphenylpyruvic acid by T-protein with generated NADH and carbon dioxide. Tyrosine aminotransferase catalyzes 4-Hydroxyphenylpyruvic acid to tyrosine, and also converts glutamic acid to oxoglutaric acid. Tyrosine will be further catalyzed into various molecules such as 2-iminoacetate, p-Cresol, 5'Deoxyadenosine and L-Methionine; or it will be exported from cell via the lysine exporter.

Reactions among these elements:
1. Chorismate => Prephenate; catalyst: chorismate mutase

Proteins:
chorismate mutase; Aminotransferase; UDP-N-acetylmuramoyl-L-alanyl-D-glutamate--2,6-diaminopimelate ligase

Genes in the diagram:
HMPREF0400_00685, HMPREF0400_02227, HMPREF0400_00064, HMPREF0400_01402, murE

Compounds and other labels in the diagram:
2-iminoacetate; 4-Hydroxyphenylpyruvic acid; 5'-Deoxyadenosine; Carbon dioxide; Chorismate; Hydrogen Ion; L-Glutamic acid; L-Methionine; L-Tyrosine; NAD; NADH; NADP; NADPH; O-Phosphotyrosine; Oxoglutaric acid; p-Cresol; Phosphate; Prephenate; Protein; S-Adenosylmethionine; Thiazole; UDP-N-acetylmuramoyl-L-alanyl-D-glutamate--2,6-diaminopimelate ligase; Water